DNA replication in Roseateles oligotrophus

Class: Genetic information processing. Proteins placed by automatic annotation (unreviewed entries).

Member: ribonucleoside-diphosphate reductase (EC 1.17.4.1). Genes: HNP55_003847 (A0A840LAU9), HNP55_003848 (A0A840LC46)
  a 2'-deoxyribonucleoside 5'-diphosphate + [thioredoxin]-disulfide + H2O = a ribonucleoside 5'-diphosphate + [thioredoxin]-dithiol [RHEA:23252]
